Oxidative phosphorylation - Streptomyces solicathayae
KEGG pathway ssli00190
Organism: Streptomyces solicathayae (Prokaryotes > Bacteria > Actinomycetota > Streptomyces)
Projected from a reference pathway through KEGG orthologs, so not all of it need apply to this organism.
Only part of this genome's gene assignments is listed here.
Class: Metabolism > Energy metabolism

## Reactions
* Succinate + Quinone => Fumarate + Hydroquinone. Quinone + Succinate <=> Hydroquinone + Fumarate (R02164, EC 1.3.5.1). Catalysed by succinate dehydrogenase flavoprotein subunit: R2D22_04665.
* Ubiquinone + NADH + H+ => Ubiquinol + NAD+. Ubiquinone + NADH + H+ + 4 H+ <=> Ubiquinol + NAD+ + 4 H+ (R11945, EC 7.1.1.2). Catalysed by NADH-quinone oxidoreductase subunit D: R2D22_15770; NADH-quinone oxidoreductase subunit E: nuoE (R2D22_15765); NADH-quinone oxidoreductase subunit F: nuoF (R2D22_15760); NADH-quinone oxidoreductase subunit K: nuoK (R2D22_15575), nuoK (R2D22_15735); NADH-quinone oxidoreductase subunit M: R2D22_15725; NADH-quinone oxidoreductase subunit N: R2D22_15560, nuoN (R2D22_15720); NAD(P)H-quinone oxidoreductase subunit 4L: nuoK (R2D22_03620).

## Other genes on the map
* R2D22_18720: cytochrome ubiquinol oxidase subunit I [K00425; EC 7.1.1.7]
* R2D22_10010: cytochrome d ubiquinol oxidase subunit II [K00426; EC 7.1.1.7]
* atpB (R2D22_11855): F-type H+-transporting ATPase subunit a [K02108]
* atpE (R2D22_11850): F-type H+-transporting ATPase subunit c [K02110]
* atpA (R2D22_11835): F-type H+/Na+-transporting ATPase subunit alpha [K02111; EC 7.1.2.2, 7.2.2.1]
* atpD (R2D22_11825): F-type H+/Na+-transporting ATPase subunit beta [K02112; EC 7.1.2.2, 7.2.2.1]
* R2D22_11820: F0F1 ATP synthase subunit epsilon [K02114]
* R2D22_11830: F0F1 ATP synthase subunit gamma [K02115]
* ctaD (R2D22_26920): cytochrome c oxidase subunit I [K02274; EC 7.1.1.9]
* ctaD (R2D22_29235): cytochrome c oxidase subunit I [K02274; EC 7.1.1.9]
* coxB (R2D22_26915): cytochrome c oxidase subunit II [K02275; EC 7.1.1.9]
* R2D22_26950: Rieske 2Fe-2S domain-containing protein [K03890; EC 7.1.1.8]

## Modules complete in this genome
* NADH:quinone oxidoreductase, prokaryotes (M00144)
* Succinate dehydrogenase, prokaryotes (M00149)
* Cytochrome bc1 complex respiratory unit (M00151)
* Cytochrome c oxidase, prokaryotes (M00155)
* F-type ATPase, prokaryotes and chloroplasts (M00157)
